Organism: Natronorubrum halalkaliphilum. Proteins placed by automatic annotation (unreviewed entries).

Sub-pathway: acetate and pyruvate from L-glutamate
Step 1 of 4: methylaspartate mutase (EC 5.4.99.1). Genes: glmS (GS429_09500, A0A6B0VKC6), glmS (GS429_08080, A0A6B0VLR6), glmE (GS429_09505, A0A6B0VNB5)
  (2S,3S)-3-methyl-L-aspartate = L-glutamate [RHEA:12857]
Step 2 of 4: methylaspartate ammonia-lyase (EC 4.3.1.2). Genes: GS429_09510 (A0A6B0VM54)
  (2S,3S)-3-methyl-L-aspartate = mesaconate + NH4(+) [RHEA:12829]

Pathway: L-glutamate degradation via mesaconate pathway (amino-acid degradation) in Natronorubrum halalkaliphilum.
